AGORA2 Lysinibacillus fusiformis ZC1: Transport, extracellular (part 2 of 2)
Organism: Lysinibacillus fusiformis ZC1
179 reactions and 215 genes.
Reactions are grouped by the subsystem they have in other AGORA2 strains.

reaction | equation | compartment | EC | gene rule | PMID
GLYGLNabc: Glycyl-L-glutamine transport via ABC system | ATP [cytoplasm] + Glycyl-L-glutamine [extracellular] + H2O [cytoplasm] => ADP [cytoplasm] + Glycyl-L-glutamine [cytoplasm] + H+ [cytoplasm] + phosphate [cytoplasm] | several | - | BFZC1_RS04805 or BFZC1_RS14525 or BFZC1_RS07355 or BFZC1_RS03120 or BFZC1_RS07335 or BFZC1_RS04685 or BFZC1_RS15135 or BFZC1_RS03545 or BFZC1_RS12290 or BFZC1_RS11965 or BFZC1_RS11975 or BFZC1_RS07365 or BFZC1_RS00305 or BFZC1_RS07345 or BFZC1_RS03125 or BFZC1_RS07330 or BFZC1_RS07360 or BFZC1_RS11970 or BFZC1_RS03540 or BFZC1_RS12295 or BFZC1_RS14520 or BFZC1_RS04680 or BFZC1_RS04810 or BFZC1_RS12280 or BFZC1_RS04665 or BFZC1_RS03555 or BFZC1_RS00660 or BFZC1_RS14530 or BFZC1_RS11985 or BFZC1_RS07350 or BFZC1_RS04825 or BFZC1_RS07375 or BFZC1_RS00290 or BFZC1_RS03140 | -
GLYGLUabc: Glycyl-L-glutamate transport via ABC system | ATP [cytoplasm] + Glycyl-L-glutamate [extracellular] + H2O [cytoplasm] => ADP [cytoplasm] + Glycyl-L-glutamate [cytoplasm] + H+ [cytoplasm] + phosphate [cytoplasm] | several | - | BFZC1_RS04685 or BFZC1_RS03120 or BFZC1_RS07335 or BFZC1_RS14525 or BFZC1_RS07355 or BFZC1_RS04805 or BFZC1_RS11965 or BFZC1_RS12290 or BFZC1_RS03545 or BFZC1_RS15135 or BFZC1_RS07345 or BFZC1_RS00305 or BFZC1_RS07365 or BFZC1_RS11975 or BFZC1_RS04810 or BFZC1_RS04680 or BFZC1_RS14520 or BFZC1_RS12295 or BFZC1_RS03540 or BFZC1_RS07330 or BFZC1_RS03125 or BFZC1_RS11970 or BFZC1_RS07360 or BFZC1_RS03555 or BFZC1_RS00660 or BFZC1_RS14530 or BFZC1_RS12280 or BFZC1_RS04665 or BFZC1_RS04825 or BFZC1_RS00290 or BFZC1_RS07375 or BFZC1_RS03140 or BFZC1_RS11985 or BFZC1_RS07350 | -
GLYLEUPEPT1tc: Transport of Glycylleucine by the Apical Pept1 Amino Acid Transporters | Glycylleucine [extracellular] + H+ [extracellular] => Glycylleucine [cytoplasm] + H+ [cytoplasm] | several | - | BFZC1_RS14525 or BFZC1_RS07355 or BFZC1_RS04805 or BFZC1_RS04685 or BFZC1_RS07335 or BFZC1_RS03120 or BFZC1_RS03545 or BFZC1_RS15135 or BFZC1_RS11965 or BFZC1_RS12290 or BFZC1_RS07365 or BFZC1_RS00305 or BFZC1_RS11975 or BFZC1_RS07345 or BFZC1_RS11970 or BFZC1_RS07360 or BFZC1_RS03125 or BFZC1_RS07330 or BFZC1_RS04810 or BFZC1_RS04680 or BFZC1_RS14520 or BFZC1_RS12295 or BFZC1_RS03540 or BFZC1_RS04665 or BFZC1_RS12280 or BFZC1_RS14530 or BFZC1_RS03555 or BFZC1_RS00660 or BFZC1_RS07350 or BFZC1_RS11985 or BFZC1_RS03140 or BFZC1_RS00290 or BFZC1_RS07375 or BFZC1_RS04825 | -
GLYMETabc: Glycyl-L-methionine transport via ABC system | ATP [cytoplasm] + Glycyl-L-methionine [extracellular] + H2O [cytoplasm] => ADP [cytoplasm] + Glycyl-L-methionine [cytoplasm] + H+ [cytoplasm] + phosphate [cytoplasm] | several | - | BFZC1_RS04685 or BFZC1_RS07335 or BFZC1_RS03120 or BFZC1_RS14525 or BFZC1_RS07355 or BFZC1_RS04805 or BFZC1_RS11965 or BFZC1_RS12290 or BFZC1_RS03545 or BFZC1_RS15135 or BFZC1_RS00305 or BFZC1_RS07365 or BFZC1_RS11975 or BFZC1_RS07345 or BFZC1_RS07330 or BFZC1_RS03125 or BFZC1_RS11970 or BFZC1_RS07360 or BFZC1_RS04810 or BFZC1_RS04680 or BFZC1_RS12295 or BFZC1_RS14520 or BFZC1_RS03540 or BFZC1_RS04665 or BFZC1_RS12280 or BFZC1_RS14530 or BFZC1_RS03555 or BFZC1_RS00660 or BFZC1_RS11985 or BFZC1_RS07350 or BFZC1_RS00290 or BFZC1_RS07375 or BFZC1_RS04825 or BFZC1_RS03140 | -
GLYPHEabc: Glycyl-L-phenylalanine transport via ABC system | ATP [cytoplasm] + Glycylphenylalanine [extracellular] + H2O [cytoplasm] => ADP [cytoplasm] + Glycylphenylalanine [cytoplasm] + H+ [cytoplasm] + phosphate [cytoplasm] | several | - | BFZC1_RS03120 or BFZC1_RS07335 or BFZC1_RS04685 or BFZC1_RS04805 or BFZC1_RS14525 or BFZC1_RS07355 or BFZC1_RS12290 or BFZC1_RS11965 or BFZC1_RS15135 or BFZC1_RS03545 or BFZC1_RS11975 or BFZC1_RS00305 or BFZC1_RS07365 or BFZC1_RS07345 or BFZC1_RS14520 or BFZC1_RS03540 or BFZC1_RS12295 or BFZC1_RS04680 or BFZC1_RS04810 or BFZC1_RS07360 or BFZC1_RS11970 or BFZC1_RS07330 or BFZC1_RS03125 or BFZC1_RS03555 or BFZC1_RS00660 or BFZC1_RS14530 or BFZC1_RS12280 or BFZC1_RS04665 or BFZC1_RS03140 or BFZC1_RS04825 or BFZC1_RS07375 or BFZC1_RS00290 or BFZC1_RS07350 or BFZC1_RS11985 | -
GLYPROabc: Glycyl-L-proline transport via ABC system | ATP [cytoplasm] + Glycylproline [extracellular] + H2O [cytoplasm] => ADP [cytoplasm] + Glycylproline [cytoplasm] + H+ [cytoplasm] + phosphate [cytoplasm] | several | - | BFZC1_RS04805 or BFZC1_RS07355 or BFZC1_RS14525 or BFZC1_RS07335 or BFZC1_RS03120 or BFZC1_RS04685 or BFZC1_RS15135 or BFZC1_RS03545 or BFZC1_RS12290 or BFZC1_RS11965 or BFZC1_RS11975 or BFZC1_RS00305 or BFZC1_RS07365 or BFZC1_RS07345 or BFZC1_RS11970 or BFZC1_RS07360 or BFZC1_RS07330 or BFZC1_RS03125 or BFZC1_RS04680 or BFZC1_RS04810 or BFZC1_RS14520 or BFZC1_RS12295 or BFZC1_RS03540 or BFZC1_RS14530 or BFZC1_RS00660 or BFZC1_RS03555 or BFZC1_RS04665 or BFZC1_RS12280 or BFZC1_RS03140 or BFZC1_RS04825 or BFZC1_RS07375 or BFZC1_RS00290 or BFZC1_RS07350 or BFZC1_RS11985 | -
GLYTYRabc: Glycyl-L-tyrosine transport via ABC system | ATP [cytoplasm] + Glycyl-L-tyrosine [extracellular] + H2O [cytoplasm] => ADP [cytoplasm] + Glycyl-L-tyrosine [cytoplasm] + H+ [cytoplasm] + phosphate [cytoplasm] | several | - | BFZC1_RS07355 or BFZC1_RS14525 or BFZC1_RS04805 or BFZC1_RS07335 or BFZC1_RS03120 or BFZC1_RS04685 or BFZC1_RS15135 or BFZC1_RS03545 or BFZC1_RS12290 or BFZC1_RS11965 or BFZC1_RS07345 or BFZC1_RS07365 or BFZC1_RS00305 or BFZC1_RS11975 or BFZC1_RS03125 or BFZC1_RS07330 or BFZC1_RS11970 or BFZC1_RS07360 or BFZC1_RS04810 or BFZC1_RS04680 or BFZC1_RS14520 or BFZC1_RS12295 or BFZC1_RS03540 or BFZC1_RS04665 or BFZC1_RS12280 or BFZC1_RS14530 or BFZC1_RS03555 or BFZC1_RS00660 or BFZC1_RS00290 or BFZC1_RS07375 or BFZC1_RS04825 or BFZC1_RS03140 or BFZC1_RS11985 or BFZC1_RS07350 | -
GLYt2r: Glycine Reversible Transport via Proton Symport | Glycine [extracellular] + H+ [extracellular] <=> Glycine [cytoplasm] + H+ [cytoplasm] | several | - | 714961.3.1149_7.peg or 714961.3.2032_7.peg or 714961.3.3303_7.peg | -
H2Ot: H2O Transport via Diffusion | H2O [extracellular] <=> H2O [cytoplasm] | several | - | - | -
HEMEti: Heme transport via ABC system | ATP [cytoplasm] + H2O [cytoplasm] + Protoheme [extracellular] => ADP [cytoplasm] + H+ [cytoplasm] + Protoheme [cytoplasm] + phosphate [cytoplasm] | several | 3.6.3.41 | - | -
HG2abc: Mercury (Hg+2) ABC transporter | ATP [cytoplasm] + H2O [cytoplasm] + Hg2+ [cytoplasm] => ADP [cytoplasm] + H+ [cytoplasm] + Hg2+ [extracellular] + phosphate [cytoplasm] | several | - | BFZC1_RS18715 or BFZC1_RS22825 or BFZC1_RS14435 | -
HYXNti: Hypoxanthine transport irreversible | Hypoxanthine [extracellular] => Hypoxanthine [cytoplasm] | several | - | BFZC1_RS14660 | -
ILEabc: L-isoleucine transport via ABC system | ATP [cytoplasm] + H2O [cytoplasm] + L-isoleucine [extracellular] => ADP [cytoplasm] + H+ [cytoplasm] + L-isoleucine [cytoplasm] + phosphate [cytoplasm] | several | - | 714961.3.1756_22.peg or 714961.3.1757_25.peg or 714961.3.1758_24.peg or 714961.3.1759_23.peg or 714961.3.1760_26.peg or 714961.3.4422_22.peg or 714961.3.4423_23.peg or 714961.3.4424_26.peg or 714961.3.4425_25.peg or 714961.3.4426_24.peg | -
ILEt2r: L-isoleucine reversible transport via proton symport | H+ [extracellular] + L-isoleucine [extracellular] <=> H+ [cytoplasm] + L-isoleucine [cytoplasm] | several | - | BFZC1_RS12185 or BFZC1_RS15685 or BFZC1_RS22860 | -
ILEt4: Transport of L-Isoleucine  via Sodium Symport | L-isoleucine [extracellular] + Sodium [extracellular] => L-isoleucine [cytoplasm] + Sodium [cytoplasm] | several | - | 714961.3.2504_27.peg or 714961.3.3213_27.peg or 714961.3.4616_27.peg | -
INSt2: Inosine Transport in via Proton Symport, Reversible | H+ [extracellular] + Inosine [extracellular] <=> H+ [cytoplasm] + Inosine [cytoplasm] | several | - | BFZC1_RS04775 or BFZC1_RS10570 | -
LEUabc: L-leucine transport via ABC system | ATP [cytoplasm] + H2O [cytoplasm] + L-leucine [extracellular] => ADP [cytoplasm] + H+ [cytoplasm] + L-leucine [cytoplasm] + phosphate [cytoplasm] | several | - | 714961.3.1756_22.peg or 714961.3.1757_25.peg or 714961.3.1758_24.peg or 714961.3.1759_23.peg or 714961.3.1760_26.peg or 714961.3.4422_22.peg or 714961.3.4423_23.peg or 714961.3.4424_26.peg or 714961.3.4425_25.peg or 714961.3.4426_24.peg | -
LEUt2r: L-leucine reversible transport via proton symport | H+ [extracellular] + L-leucine [extracellular] <=> H+ [cytoplasm] + L-leucine [cytoplasm] | several | - | BFZC1_RS12185 or BFZC1_RS22860 or BFZC1_RS15685 | -
LEUt4: Transport of L-Leucine via Sodium Symport | L-leucine [extracellular] + Sodium [extracellular] => L-leucine [cytoplasm] + Sodium [cytoplasm] | several | - | 714961.3.2504_27.peg or 714961.3.3213_27.peg or 714961.3.4616_27.peg | -
LYSt3: L-lysine transport out via proton antiport (cytoplasm to extracellular) | H+ [extracellular] + L-lysine [cytoplasm] => H+ [cytoplasm] + L-lysine [extracellular] | several | - | BFZC1_RS16465 or BFZC1_RS08465 or BFZC1_RS16535 | -
L_LACt2r: L-Lactate Reversible Transport via Proton Symport | H+ [extracellular] + L-lactate [extracellular] <=> H+ [cytoplasm] + L-lactate [cytoplasm] | several | - | - | -
MALTabc: maltose transport via ABC system | ATP [cytoplasm] + H2O [cytoplasm] + Maltose [extracellular] => ADP [cytoplasm] + H+ [cytoplasm] + Maltose [cytoplasm] + phosphate [cytoplasm] | several | 3.6.3.19 | BFZC1_RS08235 | -
MALTpts: maltose transport via PEP:Pyr PTS | Maltose [extracellular] + Phosphoenolpyruvate [cytoplasm] => Maltose 6-phosphate [cytoplasm] + Pyruvate [cytoplasm] | several | - | unknown genes and BFZC1_RS11665 | -
MALt2_2: Malate transport via proton symport (2 H) | 2 H+ [extracellular] + L-malate [extracellular] => 2 H+ [cytoplasm] + L-malate [cytoplasm] | several | - | BFZC1_RS07020 | -
MALt2r: L-malate reversible transport via proton symport | H+ [extracellular] + L-malate [extracellular] <=> H+ [cytoplasm] + L-malate [cytoplasm] | several | - | BFZC1_RS01015 | -
MANpts: D-mannose transport via PEP:Pyr PTS | D-Mannose [extracellular] + Phosphoenolpyruvate [cytoplasm] => D-Mannose 6-phosphate [cytoplasm] + Pyruvate [cytoplasm] | several | - | unknown genes and BFZC1_RS11665 and unknown genes | -
MEOHt2: Methanol Diffusion | methanol [extracellular] <=> methanol [cytoplasm] | several | - | - | -
METALAabc: L-methionyl-L-alanine transport via ABC system | ATP [cytoplasm] + H2O [cytoplasm] + L-methionyl-L-alanine [extracellular] => ADP [cytoplasm] + H+ [cytoplasm] + L-methionyl-L-alanine [cytoplasm] + phosphate [cytoplasm] | several | - | BFZC1_RS12290 or BFZC1_RS11965 or BFZC1_RS15135 or BFZC1_RS03545 or BFZC1_RS03120 or BFZC1_RS07335 or BFZC1_RS04685 or BFZC1_RS14525 or BFZC1_RS07355 or BFZC1_RS04805 or BFZC1_RS07365 or BFZC1_RS00305 or BFZC1_RS11975 or BFZC1_RS07345 or BFZC1_RS03125 or BFZC1_RS07330 or BFZC1_RS11970 or BFZC1_RS07360 or BFZC1_RS04680 or BFZC1_RS04810 or BFZC1_RS12295 or BFZC1_RS03540 or BFZC1_RS14520 or BFZC1_RS12280 or BFZC1_RS04665 or BFZC1_RS03555 or BFZC1_RS00660 or BFZC1_RS14530 or BFZC1_RS04825 or BFZC1_RS07375 or BFZC1_RS00290 or BFZC1_RS03140 or BFZC1_RS11985 or BFZC1_RS07350 | -
METDabc: D-methionine transport via ABC system | ATP [cytoplasm] + H2O [cytoplasm] + D-Methionine [extracellular] => ADP [cytoplasm] + H+ [cytoplasm] + D-Methionine [cytoplasm] + phosphate [cytoplasm] | several | - | unknown gene and (BFZC1_RS09330 or BFZC1_RS03190) and (BFZC1_RS09335 or WP_004228236.1 or BFZC1_RS03180) | -
METSOX1abc: L-methionine S-oxide transport via ABC system | ATP [cytoplasm] + H2O [cytoplasm] + L-Methionine Sulfoxide [extracellular] => ADP [cytoplasm] + H+ [cytoplasm] + L-Methionine Sulfoxide [cytoplasm] + phosphate [cytoplasm] | several | - | (WP_004228236.1 or BFZC1_RS03180 or BFZC1_RS09335) and (BFZC1_RS03190 or BFZC1_RS09330) and unknown gene | -
METSOX2abc: L-methionine R-oxide transport via ABC system | ATP [cytoplasm] + H2O [cytoplasm] + L-methionine-R-sulfoxide [extracellular] => ADP [cytoplasm] + H+ [cytoplasm] + L-methionine-R-sulfoxide [cytoplasm] + phosphate [cytoplasm] | several | - | unknown gene and (BFZC1_RS03190 or BFZC1_RS09330) and (BFZC1_RS09335 or BFZC1_RS03180 or WP_004228236.1) | -
METabc: L-methionine transport via ABC system | ATP [cytoplasm] + H2O [cytoplasm] + L-methionine [extracellular] => ADP [cytoplasm] + H+ [cytoplasm] + L-methionine [cytoplasm] + phosphate [cytoplasm] | several | - | 714961.3.1920_23.peg or 714961.3.1921_24.peg or 714961.3.1922_25.peg or 714961.3.3780_23.peg or 714961.3.4067_23.peg or 714961.3.620_23.peg or 714961.3.647_25.peg or 714961.3.648_23.peg or 714961.3.649_24.peg | -
MK8t: Menaquinone Secretion/ Uptake (Menaquinone 8) | Menaquinone 8 [cytoplasm] <=> Menaquinone 8 [extracellular] | several | - | - | -
MNLpts: mannitol transport via PEP:Pyr PTS | D-Mannitol [extracellular] + Phosphoenolpyruvate [cytoplasm] => D-Mannitol 1-phosphate [cytoplasm] + Pyruvate [cytoplasm] | several | - | unknown genes and BFZC1_RS11665 and unknown genes | -
MNabc: manganese transport via ABC system | ATP [cytoplasm] + H2O [cytoplasm] + Mn2+ [extracellular] => ADP [cytoplasm] + H+ [cytoplasm] + Mn2+ [cytoplasm] + phosphate [cytoplasm] | several | 3.6.3.35 | BFZC1_RS15035 and BFZC1_RS15030 and BFZC1_RS15040 and BFZC1_RS15025 | -
MNt2: manganese transport in via proton symport | H+ [extracellular] + Mn2+ [extracellular] => H+ [cytoplasm] + Mn2+ [cytoplasm] | several | - | BFZC1_RS08045 | -
MOBDabc: molybdate transport via ABC system | ATP [cytoplasm] + H2O [cytoplasm] + Molybdate [extracellular] => ADP [cytoplasm] + H+ [cytoplasm] + Molybdate [cytoplasm] + phosphate [cytoplasm] | several | 3.6.3.29 | BFZC1_RS14825 | -
NACUP: Uptake of Nicotinic Acid | Nicotinate [extracellular] => Nicotinate [cytoplasm] | several | - | 714961.3.3807.peg | -
NAt3_1: Sodium Proton Antiporter (H:Na Is 1:1) | H+ [extracellular] + Sodium [cytoplasm] <=> H+ [cytoplasm] + Sodium [extracellular] | several | - | BFZC1_RS11040 or unknown genes and BFZC1_RS21065 and BFZC1_RS21090 and unknown genes and (WP_004229084.1 or BFZC1_RS12575 or WP_036219355.1)) | -
NH4tb: Transport of Ammonium ion | Ammonium [extracellular] <=> Ammonium [cytoplasm] | several | 3.2.1.18 | - | -
O2t5i: O2 transport in via diffusion | O2 [extracellular] => O2 [cytoplasm] | several | - | - | -
OXAte: Oxalate secretion by diffusion | oxalate(2-) [cytoplasm] => oxalate(2-) [extracellular] | several | - | - | -
PBt: Lead (Pb+2) ABC transporter | ATP [cytoplasm] + H2O [cytoplasm] + Lead [cytoplasm] => ADP [cytoplasm] + H+ [cytoplasm] + Lead [extracellular] + phosphate [cytoplasm] | several | - | BFZC1_RS18715 or BFZC1_RS22825 or BFZC1_RS14435 | -
PIMEtr: pimelate transport via diffusion, reversible | Pimelate [extracellular] <=> Pimelate [cytoplasm] | several | - | - | -
PIabc: phosphate transport via ABC system | ATP [cytoplasm] + H2O [cytoplasm] + phosphate [extracellular] => ADP [cytoplasm] + H+ [cytoplasm] + 2 phosphate [cytoplasm] | several | 3.6.3.27 | BFZC1_RS15930 and BFZC1_RS15925 and BFZC1_RS15920 and BFZC1_RS15935 | -
PIt6bi: PIt6b irreversible | H+ [extracellular] + phosphate [extracellular] => H+ [cytoplasm] + phosphate [cytoplasm] | several | - | BFZC1_RS11070 or BFZC1_RS18500 | -
PIt7ir | 3 Sodium [extracellular] + phosphate [extracellular] => 3 Sodium [cytoplasm] + phosphate [cytoplasm] | several | - | BFZC1_RS15895 or BFZC1_RS19675 or BFZC1_RS09235 | -
PNTOt4: Pantothenate sodium symporter | Sodium [extracellular] + (R)-Pantothenate [extracellular] => Sodium [cytoplasm] + (R)-Pantothenate [cytoplasm] | several | - | 714961.3.1767_1.peg or 714961.3.3783.peg | -
PPIt2e: Diphosphate export via proton symport | H+ [cytoplasm] + Diphosphate [cytoplasm] => H+ [extracellular] + Diphosphate [extracellular] | several | - | BFZC1_RS11070 or BFZC1_RS18500 | -
PROPAT4te: Transport of Proline via Pat4 | L-proline [extracellular] <=> L-proline [cytoplasm] | several | - | BFZC1_RS14720 or BFZC1_RS16105 | -
PROt2: L proline transport in via proton symport | H+ [extracellular] + L-proline [extracellular] => H+ [cytoplasm] + L-proline [cytoplasm] | several | - | BFZC1_RS14720 or BFZC1_RS16105 | -
PROt4: Na+/Proline-L Symporter | Sodium [extracellular] + L-proline [extracellular] => Sodium [cytoplasm] + L-proline [cytoplasm] | several | - | BFZC1_RS17700 | -
PTRCabc: Putrescine-ABC transport | ATP [cytoplasm] + H2O [cytoplasm] + Putrescine [extracellular] => ADP [cytoplasm] + H+ [cytoplasm] + phosphate [cytoplasm] + Putrescine [cytoplasm] | several | 3.6.3.31 | (BFZC1_RS20985 or BFZC1_RS00955 or BFZC1_RS19910) and unknown genes and BFZC1_RS00950 and BFZC1_RS00940 and BFZC1_RS00945 | -
PYDXNabc: Pyridoxine transport via ECF transporter | ATP [cytoplasm] + H2O [cytoplasm] + Pyridoxine [extracellular] => ADP [cytoplasm] + H+ [cytoplasm] + phosphate [cytoplasm] + Pyridoxine [cytoplasm] | several | - | 714961.3.1888_18.peg | -
RIBFLVt2r: riboflavin transport in via proton symport reversible | H+ [extracellular] + Riboflavin [extracellular] <=> H+ [cytoplasm] + Riboflavin [cytoplasm] | several | - | BFZC1_RS19285 | -
RIBFLVt3: Riboflavin Transport (ATP Dependent) | ATP [cytoplasm] + H2O [cytoplasm] + Riboflavin [extracellular] => ADP [cytoplasm] + H+ [cytoplasm] + phosphate [cytoplasm] + Riboflavin [cytoplasm] | several | - | 714961.3.3930.peg | -
SALCpts: salicin transport via PEP:Pyr PTS | Phosphoenolpyruvate [cytoplasm] + Salicin [extracellular] => Pyruvate [cytoplasm] + Salicin 6-phosphate [cytoplasm] | several | - | unknown gene and BFZC1_RS11665 and unknown genes | -
SBTpts: D sorbitol transport via PEPPyr PTS | Phosphoenolpyruvate [cytoplasm] + D-glucitol [extracellular] => Pyruvate [cytoplasm] + D-Sorbitol 6-phosphate [cytoplasm] | several | - | unknown genes and BFZC1_RS11665 | -
SERt2r: L-serine reversible transport via proton symport | H+ [extracellular] + L-serine [extracellular] <=> H+ [cytoplasm] + L-serine [cytoplasm] | several | - | BFZC1_RS16120 | -
SO4t2: sulfate transport in via proton symport | H+ [extracellular] + sulfate [extracellular] <=> H+ [cytoplasm] + sulfate [cytoplasm] | several | - | BFZC1_RS09605 or BFZC1_RS04765 | -
SPMDabc: spermidine transport via ABC system | ATP [cytoplasm] + H2O [cytoplasm] + Spermidine [extracellular] => ADP [cytoplasm] + H+ [cytoplasm] + phosphate [cytoplasm] + Spermidine [cytoplasm] | several | 3.6.3.31 | BFZC1_RS00950 and BFZC1_RS00940 and BFZC1_RS00945 and (BFZC1_RS19910 or BFZC1_RS00955 or BFZC1_RS20985) and unknown genes | -
SUCpts: sucrose transport via PEP:Pyr PTS | Phosphoenolpyruvate [cytoplasm] + Sucrose [extracellular] => Pyruvate [cytoplasm] + Sucrose 6-phosphate [cytoplasm] | several | 2.7.1.69 | BFZC1_RS11665 and unknown genes | -
SULabc: sulfate transport via ABC system | ATP [cytoplasm] + H2O [cytoplasm] + sulfate [extracellular] => ADP [cytoplasm] + H+ [cytoplasm] + phosphate [cytoplasm] + sulfate [cytoplasm] | several | 3.6.3.25 | BFZC1_RS09580 and BFZC1_RS09590 and BFZC1_RS09585 and unknown gene | -
THMDt2r: Thymidine Transport in via Proton Symport Reversible | H+ [extracellular] + Thymidine [extracellular] <=> H+ [cytoplasm] + Thymidine [cytoplasm] | several | - | BFZC1_RS04775 or BFZC1_RS10570 | -
THMabc: thiamine transport via ABC system | ATP [cytoplasm] + H2O [cytoplasm] + Thiamin [extracellular] => ADP [cytoplasm] + H+ [cytoplasm] + phosphate [cytoplasm] + Thiamin [cytoplasm] | several | - | 714961.3.1782_23.peg or 714961.3.1784_24.peg or 714961.3.1785_25.peg or 714961.3.256_25.peg or 714961.3.257_24.peg | -
THMt3: Thiamine Transport in via Proton Antiport | H+ [cytoplasm] + Thiamin [extracellular] <=> H+ [extracellular] + Thiamin [cytoplasm] | several | - | BFZC1_RS06995 or BFZC1_RS11740 | -
TREpts: trehalose transport via PEP:Pyr PTS | Phosphoenolpyruvate [cytoplasm] + Trehalose [extracellular] => Pyruvate [cytoplasm] + alpha,alpha-Trehalose 6-phosphate [cytoplasm] | several | 2.7.1.69 | unknown genes and BFZC1_RS11665 | -
TRPt2r: L-tryptophan reversible transport via proton symport | H+ [extracellular] + L-tryptophan [extracellular] <=> H+ [cytoplasm] + L-tryptophan [cytoplasm] | several | - | 714961.3.3147_18.peg | -
TSULabc: thiosulfate transport via ABC system | ATP [cytoplasm] + H2O [cytoplasm] + thiosulfate(2-) [extracellular] => ADP [cytoplasm] + H+ [cytoplasm] + phosphate [cytoplasm] + thiosulfate(2-) [cytoplasm] | several | 3.6.3.25 | BFZC1_RS09580 | -
URAt2: uracil transport in via proton symport | H+ [extracellular] + uracil [extracellular] => H+ [cytoplasm] + uracil [cytoplasm] | several | - | BFZC1_RS11740 or BFZC1_RS06995 or BFZC1_RS07280 | -
URIt2r: Uridine Transport in via Proton Symport Reversible | H+ [extracellular] + Uridine [extracellular] <=> H+ [cytoplasm] + Uridine [cytoplasm] | several | - | BFZC1_RS10570 or BFZC1_RS04775 | -
VALabc: L-valine transport via ABC system | ATP [cytoplasm] + H2O [cytoplasm] + L-valine [extracellular] => ADP [cytoplasm] + H+ [cytoplasm] + phosphate [cytoplasm] + L-valine [cytoplasm] | several | - | 714961.3.1756_22.peg or 714961.3.1757_25.peg or 714961.3.1758_24.peg or 714961.3.1759_23.peg or 714961.3.1760_26.peg or 714961.3.4422_22.peg or 714961.3.4423_23.peg or 714961.3.4424_26.peg or 714961.3.4425_25.peg or 714961.3.4426_24.peg | -
VALt2r: L-valine reversible transport via proton symport | H+ [extracellular] + L-valine [extracellular] <=> H+ [cytoplasm] + L-valine [cytoplasm] | several | - | BFZC1_RS15685 or BFZC1_RS22860 or BFZC1_RS12185 | -
VALt4: L-Valine Transport in via Sodium Symport | Sodium [extracellular] + L-valine [extracellular] => Sodium [cytoplasm] + L-valine [cytoplasm] | several | - | 714961.3.2504_27.peg or 714961.3.3213_27.peg or 714961.3.4616_27.peg | -
XANt2: xanthine transport in via proton symport | H+ [extracellular] + Xanthine [extracellular] => H+ [cytoplasm] + Xanthine [cytoplasm] | several | - | 714961.3.1666.peg or 714961.3.3980.peg | -
r1144: Major Facilitator (Mfs) Tcdb:2.A.18.6.3 | L-glutamate [extracellular] + Sodium [extracellular] => L-glutamate [cytoplasm] + Sodium [cytoplasm] | several | - | BFZC1_RS22795 or BFZC1_RS02140 | -
r2137: Major Facilitator(MFS) TCDB:2.A.1.14.6 | Chloride [extracellular] <=> Chloride [cytoplasm] | several | - | - | -
t7ACZP: 7-Aminoclonazepam transport, reversible, hypothetical reaction | 7-Aminoclonazepam [extracellular] <=> 7-Aminoclonazepam [cytoplasm] | several | - | - | -
tANZP: 7-Amino Nitrozepam transport, reversible, hypothetical reaction | 7-Amino Nitrozepam [extracellular] <=> 7-Amino Nitrozepam [cytoplasm] | several | - | - | -
tCAP: Chloramphenicol transport, reversible, hypothetical reaction | Chloramphenicol [extracellular] <=> Chloramphenicol [cytoplasm] | several | - | - | -
tCZP: Clonazepam transport, reversible, hypothetical reaction | Clonazepam [extracellular] <=> Clonazepam [cytoplasm] | several | - | - | -
tNCAP: Nitrosochloramphenicol transport, reversible, hypothetical reaction | Nitrosochloramphenicol [extracellular] <=> Nitrosochloramphenicol [cytoplasm] | several | - | - | -
tNZP: Nitrazepam transport, reversible, hypothetical reaction | Nitrazepam, Benzalin, Neozepam [extracellular] <=> Nitrazepam, Benzalin, Neozepam [cytoplasm] | several | - | - | -
Cuabc: Copper transport via ABC system | ATP [cytoplasm] + Cu2+ [extracellular] + H2O [cytoplasm] => ADP [cytoplasm] + Cu2+ [cytoplasm] + H+ [cytoplasm] + phosphate [cytoplasm] | several | 3.6.3.4 | BFZC1_RS14435 or BFZC1_RS18715 or BFZC1_RS22825 | -
Cut1: Copper export via ATPase | ATP [cytoplasm] + Cu2+ [cytoplasm] + H2O [cytoplasm] => ADP [cytoplasm] + Cu2+ [extracellular] + H+ [cytoplasm] + phosphate [cytoplasm] | several | 3.6.3, 3.6.3.4 | BFZC1_RS14435 or BFZC1_RS18715 or BFZC1_RS22825 | -
FUMt: Fumarate transport via diffusion | Fumarate [cytoplasm] <=> Fumarate [extracellular] | several | - | BFZC1_RS07025 or BFZC1_RS04860 or BFZC1_RS04865 or BFZC1_RS01015 | -
FUMt2_2: Fumarate transport via proton symport (2 H) | Fumarate [extracellular] + 2 H+ [extracellular] => Fumarate [cytoplasm] + 2 H+ [cytoplasm] | several | - | BFZC1_RS07020 | -
MG2abc: magnesium transport via ABC system | ATP [cytoplasm] + H2O [cytoplasm] + magnesium [extracellular] => ADP [cytoplasm] + H+ [cytoplasm] + magnesium [cytoplasm] + phosphate [cytoplasm] | several | 3.6.3.2 | - | -
MGt5: magnesium transport in/out via permease (no H+) | magnesium [cytoplasm] <=> magnesium [extracellular] | several | - | WP_004227432.1 or WP_004226828.1 or BFZC1_RS06405 or WP_004233569.1 or BFZC1_RS21955 | -
RIBABCte: D-ribose transport out via ABC system | ATP [cytoplasm] + H2O [cytoplasm] + D-ribose [cytoplasm] => ADP [cytoplasm] + H+ [cytoplasm] + phosphate [cytoplasm] + D-ribose [extracellular] | several | - | BFZC1_RS19385 and unknown genes | -
RIBabc: D-ribose transport via ABC system | ATP [cytoplasm] + H2O [cytoplasm] + D-ribose [extracellular] => ADP [cytoplasm] + H+ [cytoplasm] + phosphate [cytoplasm] + D-ribose [cytoplasm] | several | 3.6.3.17 | unknown gene and BFZC1_RS19385 and unknown genes | -
SUCCt: Succinate transport via diffusion | Succinate [cytoplasm] <=> Succinate [extracellular] | several | - | - | -
SUCCt2_2: succinate transport via proton symport (2 H) | 2 H+ [extracellular] + Succinate [extracellular] => 2 H+ [cytoplasm] + Succinate [cytoplasm] | several | - | BFZC1_RS07020 | -